One subsystem of Gut microbiome atlas model msp_0976, a genome-scale metabolic model of unclassified Clostridiales 5 (metagenomic species pangenome msp_0976): 48 reactions.
The model file names no subsystems; reactions are grouped by the subsystem or pathway that their identifiers have in BiGG, VMH, KEGG or MetaCyc, so a group may be only a fragment of its pathway.

- H2O + UDP-glucose → Glucose-1-phosphate + UMP in the cytosol. UDPglucose pyrophosphohydrolase (EC 3.6.1.8, 3.6.1.9, 3.6.1.45), no gene assigned.
- ATP + UMP ⇌ ADP + UDP in the cytosol. ATP:nucleoside-phosphate phosphotransferase (EC 2.7.4.4, 2.7.4.14, 2.7.4.22, 2.7.4.-), no gene assigned.
- H2O + UMP → Phosphate + H+ + Uridine in the cytosol. Uridine 5'-monophosphate phosphohydrolase (EC 3.1.3.5, 3.1.3.5), no gene assigned.
- ATP + Uridine → ADP + UMP in the cytosol. ATP:uridine 5'-phosphotransferase (EC 2.7.1.48), no gene assigned.
- UTP + Uridine → UDP + UMP in the cytosol. UTP:uridine 5'-phosphotransferase (EC 2.7.1.48), no gene assigned.
- GTP + Uridine → GDP + UMP in the cytosol. GTP:uridine 5'-phosphotransferase (EC 2.7.1.48), no gene assigned.
- ITP + Uridine → IDP + UMP in the cytosol. ITP:uridine 5'-phosphotransferase (EC 2.7.1.48), no gene assigned.
- Phosphate + H+ + Uridine ⇌ Uracil + Ribose 1-phosphate in the cytosol. Uridine:orthophosphate ribosyltransferase (EC 2.4.2.2, 2.4.2.3), no gene assigned.
- Uracil + PRPP → PPi + UMP in the cytosol. UMP:pyrophosphate phosphoribosyltransferase (EC 2.4.2.9), no gene assigned.
- Uracil + ribose-5-phosphate → H2O + Pseudouridine 5'-phosphate in the cytosol. Uracil hydro-lyase (adding D-ribose 5-phosphate) (EC 4.2.1.70), no gene assigned.
- Phosphate + H+ + Deoxyuridine ⇌ Uracil + deoxyribose-1-phosphate in the cytosol. deoxyuridine:orthophosphate 2-deoxy-D-ribosyltransferase (EC 2.4.2.1, 2.4.2.4, 2.4.2.23, 2.4.2.2), no gene assigned.
- Phosphate + H+ + Thymidine ⇌ Thymine + deoxyribose-1-phosphate in the cytosol. Thymidine:orthophosphate deoxyribosyltransferase (EC 2.4.2.4), no gene assigned.
- Phosphate + H+ + Cytidine ⇌ Cytosine + Ribose 1-phosphate in the cytosol. Cytidine:orthophosphate alpha-D-ribosyltransferase (EC 2.4.2.2), no gene assigned.
- dGTP + Uridine → UMP + dGDP in the cytosol. dGTP:uridine 5'-phosphotransferase (EC 2.7.1.48), no gene assigned.
- Uridine + dUTP → UMP + dUDP in the cytosol. dUTP:uridine 5'-phosphotransferase (EC 2.7.1.48), no gene assigned.
- ATP + dUMP ⇌ ADP + dUDP in the cytosol. ATP:dTMP phosphotransferase (EC 2.7.4.4, 2.7.4.9), no gene assigned.
- H2O + CMP → Phosphate + H+ + Cytidine in the cytosol. Cytidine-5'-monophosphate phosphohydrolase (EC 3.1.3.5, 3.1.3.5), no gene assigned.
- ATP + Cytidine → ADP + CMP in the cytosol. ATP:cytidine 5'-phosphotransferase (EC 2.7.1.48), no gene assigned.
- UTP + Cytidine → UDP + CMP in the cytosol. UTP:cytidine 5'-phosphotransferase (EC 2.7.1.48), no gene assigned.
- GTP + Cytidine → GDP + CMP in the cytosol. GTP:cytidine 5'-phosphotransferase (EC 2.7.1.48), no gene assigned.
- ITP + Cytidine → CMP + IDP in the cytosol. ITP:cytidine 5'-phosphotransferase (EC 2.7.1.48), no gene assigned.
- H2O + H+ + Cytidine → NH3 + Uridine in the cytosol. Cytidine aminohydrolase (EC 3.5.4.5), no gene assigned.
- dGTP + Cytidine → CMP + dGDP in the cytosol. dGTP:cytidine 5'-phosphotransferase (EC 2.7.1.48), no gene assigned.
- dUTP + Cytidine → CMP + dUDP in the cytosol. dUTP:cytidine 5'-phosphotransferase (EC 2.7.1.48), no gene assigned.
- ATP + CMP ⇌ ADP + CDP in the cytosol. ATP:CMP phosphotransferase (EC 2.7.4.14), no gene assigned.
- ATP + NH3 + UTP ⇌ ADP + Phosphate + CTP + 2 H+ in the cytosol. UTP:ammonia ligase(ADP-forming) (EC 6.3.4.2), no gene assigned.
- H2O + CTP → PPi + CMP in the cytosol. CTP pyrophosphohydrolase (EC 3.6.1.8), no gene assigned.
- H2O + ATP + L-Glutamine + UTP → ADP + Phosphate + L-Glutamate + CTP + 2 H+ in the cytosol. UTP:ammonia ligase(ADP-forming) (EC 6.3.4.2), no gene assigned.
- H2O + UTP → PPi + UMP in the cytosol. Uridine triphosphate pyrophosphohydrolase (EC 3.6.1.8, 3.6.1.19), no gene assigned.
- L-Aspartate + Carbamoylphosphate → Phosphate + 2 H+ + N-Carbamoyl-L-aspartate in the cytosol. Carbamoyl-phosphate:L-aspartate carbamoyltransferase (EC 2.1.3.2), no gene assigned.
- H2O + S-Dihydroorotate ⇌ H+ + N-Carbamoyl-L-aspartate in the cytosol. (S)-Dihydroorotate amidohydrolase (EC 3.5.2.3), no gene assigned.
- NADH + H+ + Orotate → NAD + S-Dihydroorotate in the cytosol. (S)-Dihydroorotate:(acceptor) oxidoreductase (EC 1.3.1.14, 1.3.99.11, 1.3.3.2), no gene assigned.
- PRPP + Orotate → PPi + Orotidylic acid in the cytosol. Orotidine-5'-phosphate:pyrophosphate phosphoribosyltransferase (EC 2.4.2.10), no gene assigned.
- ATP + dTMP ⇌ ADP + dTDP in the cytosol. ATP:dTMP phosphotransferase (EC 2.7.4.12, 2.7.4.9), no gene assigned.
- H2O + Hydrouracil → H+ + 3-Ureidopropanoate in the cytosol. 5,6-Dihydrouracil amidohydrolase (EC 3.5.2.2), no gene assigned.
- H2O + 2 H+ + 3-Ureidopropanoate → CO2 + NH3 + beta-Alanine in the cytosol. N-Carbamoyl-beta-alanine amidohydrolase (EC 3.5.1.6), no gene assigned.
- H2O + H+ + Deoxycytidine → NH3 + Deoxyuridine in the cytosol. Deoxycytidine aminohydrolase (EC 3.5.4.14, 3.5.4.5), no gene assigned.
- ATP + Deoxyuridine → ADP + dUMP in the cytosol. ATP:deoxyuridine 5'-phosphotransferase (EC 2.7.1.21), no gene assigned.
- H2O + dUMP → Phosphate + H+ + Deoxyuridine in the cytosol. 5'-nucleotidase (dUMP) (EC 3.1.3.5, 3.1.3.5), no gene assigned.
- H2O + Dihydrothymine → H+ + 3-Ureidoisobutyrate in the cytosol. 5,6-Dihydrothymine amidohydrolase (EC 3.5.2.2), no gene assigned.
- H2O + 2 H+ + 3-Ureidoisobutyrate → CO2 + NH3 + 3-Aminoisobutanoate in the cytosol. 3-Ureidoisobutyrate amidohydrolase (EC 3.5.1.6), no gene assigned.
- ATP + Pseudouridine → ADP + Pseudouridine 5'-phosphate in the cytosol. ATP:pseudouridine 5'-phosphotransferase (EC 2.7.1.83), no gene assigned.
- H2O + 2',3'-Cyclic UMP → 3'-UMP in the cytosol. 2',3'-Cyclic UMP 3'-nucleotidohydrolase (EC 3.1.4.16), no gene assigned.
- H2O + 3'-UMP → Phosphate + H+ + Uridine in the cytosol. Uridine 3'-monophosphate phosphohydrolase (EC 3.1.3.6), no gene assigned.
- H2O + 2',3'-Cyclic CMP → 3'-CMP in the cytosol. 2',3'-Cyclic CMP 3'-nucleotidohydrolase (EC 3.1.4.16), no gene assigned.
- H2O + 3'-CMP → Phosphate + H+ + Cytidine in the cytosol. Cytidine 3'-phosphate phosphohydrolase (EC 3.1.3.6), no gene assigned.
- UTP + trdrd → H2O + dUTP + trdox in the cytosol. Ribonucleotide reductase: UTP (EC 1.17.4.2), no gene assigned.
- H2O + dUTP → PPi + dUMP in the cytosol. dUTP nucleotidohydrolase (EC 3.6.1.19, 3.6.1.23), no gene assigned.

Subsystem: Pyrimidine metabolism